One subsystem of EMBL GEMs Pseudomonas guangdongensis CCTCC 2012022, a genome-scale metabolic model of Pseudomonas guangdongensis CCTCC 2012022: 3 reactions and 3 genes.
The model file names no subsystems; reactions are grouped by the subsystem or pathway that their identifiers have in BiGG, VMH, KEGG or MetaCyc, so a group may be only a fragment of its pathway.

reaction | equation | compartment | EC | gene rule | PMID
Pyruvate carboxylase | ATP + Bicarbonate + Pyruvate → ADP + H+ + Oxaloacetate + Phosphate | cytosol | 6.4.1.1 | WP_090212620.1 | -
Pyruvate dehydrogenase (dihydrolipoamide dehydrogenase) reversible | NAD+ + Dihydrolipoamide → H+ + NADH + Lipoamide | cytosol | 1.8.1.4 | WP_090214824.1 | -
Oxoglutarate dehydrogenase (lipoamide) | 2-Oxoglutarate + H+ + Lipoamide ⇌ CO2 + S Succinyldihydrolipoamide | cytosol | 1.2.4.2 | WP_090214820.1 | -

Genes: WP_090214820.1, WP_090212620.1, WP_090214824.1

Subsystem: TCA cycle